One subsystem of Roseitalea-porphyridii (paromita98/RECONSTRUCTION-OF-GENOME-SCALE-METABOLIC-MODEL), a genome-scale metabolic model of Roseitalea porphyridii: 12 reactions and 1 gene.

1. glutathione gamma-glutamylaminopeptidase, EC 3.4.19.13
   H2O + GSH => L-Glutamate + Cys-Gly  (cytosol)
   Genes: NZ_CP036532_1_1247992_1246370
   KEGG R00494; MetaNetX MNXR100136

2. leukotriene-C4 hydrolase, EC 2.3.2.2
   H2O + Leukotriene C4 <=> L-Glutamate + LTD4  (cytosol)
   Genes: NZ_CP036532_1_1247992_1246370
   KEGG R09875; MetaNetX MNXR113275

3. (5-Glutamyl)-peptide:amino-acid 5-glutamyltransferase, EC 2.3.2.2
   L-Glutamate + L-3-Cyanoalanine <=> H2O + gamma-Glutamyl-beta-cyanoalanine  (cytosol)
   Genes: NZ_CP036532_1_1247992_1246370
   KEGG R03970; MetaNetX MNXR105361

4. gamma-glutamyltranspeptidase family protein, EC 2.3.2.2
   H+ + L-Glutamate + L-3-Cyanoalanine => H2O + CO2 + gamma-Glutamyl-3-aminopropiononitrile  (cytosol)
   Genes: NZ_CP036532_1_1247992_1246370

5. gamma-Glutamyl-beta-aminopropiononitrile amidohydrolase, EC 2.3.2.2
   L-Glutamate + 3-Aminopropiononitrile <=> H2O + gamma-Glutamyl-3-aminopropiononitrile  (cytosol)
   Genes: NZ_CP036532_1_1247992_1246370
   KEGG R03971; MetaNetX MNXR108560

6. (5-Glutamyl)-peptide:amino-acid 5-glutamyltransferase, EC 2.3.2.2
   Leukotriene C4 + Amino acid <=> LTD4 + 5-L-Glutamyl amino acid  (cytosol)
   Genes: NZ_CP036532_1_1247992_1246370
   KEGG R03867; MetaNetX MNXR108487

7. (5-L-glutamyl)-peptide:amino-acid 5-glutamyltransferase, EC 2.3.2.2
   H+ + (5-L-Glutamyl)-peptide + Amino acid <=> Peptide + 5-L-Glutamyl amino acid  (cytosol)
   Genes: NZ_CP036532_1_1247992_1246370
   KEGG R04159; MetaNetX MNXR108697

8. (5-L-glutamyl)-peptide:taurine 5-glutamyltransferase, EC 2.3.2.2
   H+ + Taurine + (5-L-Glutamyl)-peptide <=> 5-Glutamyl-taurine + Peptide  (cytosol)
   Genes: NZ_CP036532_1_1247992_1246370
   KEGG R01687; MetaNetX MNXR107121

9. (5-L-glutamyl)-peptide:Se-Methylselenocysteine 5-glutamyltransferase, EC 2.3.2.2
   H+ + (5-L-Glutamyl)-peptide + Se-Methylselenocysteine <=> Peptide + 5-L-Glutamyl-Se-methylselenocysteine  (cytosol)
   Genes: NZ_CP036532_1_1247992_1246370
   KEGG R04935; MetaNetX MNXR109232

10. glutathione:L-amino-acid 5-glutamyltransferase, EC 2.3.2.2
   GSH + L-Amino acid <=> Cys-Gly + (5-L-Glutamyl)-L-amino acid  (cytosol)
   Genes: NZ_CP036532_1_1247992_1246370
   KEGG R01262; MetaNetX MNXR106892

11. gamma-glutamyltranspeptidase family protein, EC 2.3.2.2
   H2O + R-S-Glutathione => L-Glutamate + R-S-Alanylglycine  (cytosol)
   Genes: NZ_CP036532_1_1247992_1246370

12. (5-Glutamyl)-peptide:amino-acid 5-glutamyltransferase, EC 2.3.2.2
   H2O + H+ + R-S-Glutathione => L-Glutamate + R-S-Cysteinylglycine  (cytosol)
   Genes: NZ_CP036532_1_1247992_1246370
   KEGG R03916; MetaNetX MNXR108524

Subsystem: peptido-conjugates in tissue regeneration biosynthesis